Carbohydrate metabolism > nucleotide sugar biosynthesis > UDP-D-glucose 4-epimerase
Oryza brachyantha, MapMan bin assignment (PLAZA 5.0)

Identifier: 3.13.8
Parent bin: Carbohydrate metabolism > nucleotide sugar biosynthesis

Genes assigned to this bin (4):
OB08G20960, OB05G35620, OB09G23700, LOC102712197
